Fb,C3 with H2O

Organism: Mus musculus
Cofactors: Water

Subunits:
Complement factor B (Cfb, UniProt P04186), EC 3.4.21.47. Factor B which is part of the alternate pathway of the complement system is cleaved by factor D into 2 fragments: Ba and Bb. Bb, a serine protease, then combines with complement factor 3b to generate the C3 or C5 convertase.
Complement C3 (C3, UniProt Q80XP1). C3 plays a central role in the activation of the complement system. Its processing by C3 convertase is the central reaction in both classical and alternative complement pathways. After activation C3b can bind covalently, via its reactive thioester, to cell surface carbohydrates or immune aggregates.

Regulation:
Fb,C3 with H2O activates (+) Complement C3